Chromatin organisation > nucleosome remodeling > SWI/SNF chromatin remodeling complexes > plant-specific components > component DSSP-related
Beta vulgaris subsp. vulgaris, MapMan bin assignment (MapMan store resource 534)

Identifier: 12.4.1.3.3
Parent bin: Chromatin organisation > nucleosome remodeling > SWI/SNF chromatin remodeling complexes > plant-specific components

Genes assigned to this bin (1):
- bv_002780_pjrk
